L-serine biosynthesis in Persephonella marina EX-H1

Class: Amino-acid biosynthesis. Proteins placed by automatic annotation (unreviewed entries).

Sub-pathway: L-serine from 3-phospho-D-glycerate
Step 1 of 3: phosphoglycerate dehydrogenase (EC 1.1.1.95); 2-oxoglutarate reductase (EC 1.1.1.399). Genes: serA (PERMA_0333, C0QTW1)
  (2R)-3-phosphoglycerate + NAD(+) = 3-phosphooxypyruvate + NADH + H(+) [RHEA:12641]
  (R)-2-hydroxyglutarate + NAD(+) = 2-oxoglutarate + NADH + H(+) [RHEA:49612]
